Siae
Organism: Mus musculus (translated from human by orthology)
Evidence: text mining, prediction, high-throughput screens or automatic expansion of pathway diagrams; not curated as such by hand
Identifier: P70665
Protein name: Sialate O-acetylesterase

Text-mined or predicted regulation:
1. Transcription factors without a cited paper, each regulates transcription of Siae: Ctcf, Egr1, Esr1, Fos, Foxa1, Gata2, Spi1 [PAZAR, DoRothEA confidence D]; Ets1 [HOCOMOCO, PAZAR, DoRothEA confidence C]; Foxj2 [ReMap, DoRothEA confidence D]; Stat1 [ARACNe-GTEx, PAZAR, DoRothEA confidence D]